Organism: Actinidia chinensis
Source: MapMan bin assignment (PLAZA 5.0)

Genes assigned to this bin (4):
Actinidia20561 Actinidia26336 Actinidia18009 Actinidia32018

MapMan bin: Lipid metabolism > glycerolipid biosynthesis > phosphatidate > endoplasmic reticulum phosphatidate biosynthesis > glycerol-3-phosphate acyltransferase (GPAT9)
Identifier: 5.2.1.2.3
Parent bin: Lipid metabolism > glycerolipid biosynthesis > phosphatidate > endoplasmic reticulum phosphatidate biosynthesis
